S-adenosyl-L-methionine biosynthesis in Nitrococcus mobilis Nb-231

Class: Amino-acid biosynthesis. Proteins placed by automatic annotation (unreviewed entries).

Sub-pathway: S-adenosyl-L-methionine from L-methionine
Step 1 of 1: methionine adenosyltransferase (EC 2.5.1.6). Genes: metK (NB231_13361, A4BSC5)
  L-methionine + ATP + H2O = S-adenosyl-L-methionine + phosphate + diphosphate [RHEA:21080]
